Base excision repair - Shewanella decolorationis
KEGG pathway sdeo03410
Organism: Shewanella decolorationis (Prokaryotes > Bacteria > other Gammaproteobacteria > Shewanella)
Genes are placed on KEGG's reference pathway by orthology. The organism may not use every step.
Class: Genetic Information Processing > Replication and repair

Genes
- nth (D0436_11045): endonuclease III [K10773; EC 3.2.2.-, 4.2.99.18]
- ung (D0436_17500): uracil-DNA glycosylase [K03648; EC 3.2.2.27]
- mutY (D0436_07090): A/G-specific adenine glycosylase [K03575; EC 3.2.2.31]
- mutM (D0436_21545): bifunctional DNA-formamidopyrimidine glycosylase/DNA-(apurinic or apyrimidinic site) lyase [K10563; EC 3.2.2.23, 4.2.99.18]
- D0436_08145: helix-turn-helix domain-containing protein [K13529; EC 3.2.2.21]
- D0436_00190: DNA-3-methyladenine glycosylase I [K01246; EC 3.2.2.20]
- xthA (D0436_08590): exodeoxyribonuclease III [K01142; EC 3.1.11.2]
- polA (D0436_21645): DNA polymerase I [K02335; EC 2.7.7.7]
- recJ (D0436_18015): single-stranded-DNA-specific exonuclease RecJ [K07462; EC 3.1.-.-]
- ligA (D0436_09030): NAD-dependent DNA ligase LigA [K01972; EC 6.5.1.2]
